# D-Amino acid metabolism - Paenibacillus tritici
KEGG pathway ptri00470
Organism: Paenibacillus tritici (Prokaryotes > Bacteria > Bacilli > Paenibacillus)
Derived from the reference map by orthology, which does not show that the pathway is active here.
Class: Metabolism > Metabolism of other amino acids

Staphylopine biosynthesis, L-histidine => staphylopine (module M00949, complete in this genome):
1) L-Histidine <=> D-Histidine (R12313, EC 5.1.1.24). Catalysed by histidine racemase: KDC22_17085.
2) D-Histidine => (2S)-2-Amino-4-{[(1R)-1-carboxy-2-(1H-imidazol-4-yl)ethyl]amino}butanoate. S-Adenosyl-L-methionine + D-Histidine <=> (2S)-2-Amino-4-{[(1R)-1-carboxy-2-(1H-imidazol-4-yl)ethyl]amino}butanoate + 5'-Methylthioadenosine (R12341, EC 2.5.1.152). Catalysed by histidine 2-aminobutanoyltransferase: KDC22_17090.
3) (2S)-2-Amino-4-{[(1R)-1-carboxy-2-(1H-imidazol-4-yl)ethyl]amino}butanoate => Staphylopine. Staphylopine + NADP+ + H2O <=> (2S)-2-Amino-4-{[(1R)-1-carboxy-2-(1H-imidazol-4-yl)ethyl]amino}butanoate + Pyruvate + NADPH + H+ (R12237, EC 1.5.1.52). Catalysed by staphylopine/pseudopaline/yersinopine dehydrogenase: KDC22_17095.

Further reactions:
L-Alanine <=> D-Alanine (R00401, EC 5.1.1.1). Catalysed by alanine racemase: alr (KDC22_05615).
D-Alanine => D-Alanyl-D-alanine. ATP + 2 D-Alanine <=> ADP + Orthophosphate + D-Alanyl-D-alanine (R01150, EC 6.3.2.4). Catalysed by D-alanine-D-alanine ligase: KDC22_03060, KDC22_06245, KDC22_08370.
D-Glutamine => D-Glutamate. D-Glutamine + H2O <=> D-Glutamate + Ammonia (R01579, EC 3.5.1.2). Catalysed by phosphoribosylformylglycinamidine synthase subunit PurQ / glutaminase: purQ (KDC22_03290).
D-Glutamate => UDP-N-acetylmuramoyl-L-alanyl-D-glutamate. ATP + UDP-N-acetylmuramoyl-L-alanine + D-Glutamate <=> ADP + Orthophosphate + UDP-N-acetylmuramoyl-L-alanyl-D-glutamate (R02783, EC 6.3.2.9). Catalysed by UDP-N-acetylmuramoylalanine--D-glutamate ligase: KDC22_24900.
L-Glutamate <=> D-Glutamate (R00260, EC 5.1.1.3). Catalysed by glutamate racemase: racE (KDC22_10950), murI (KDC22_17780).
LL-2,6-Diaminoheptanedioate <=> meso-2,6-Diaminoheptanedioate (R02735, EC 5.1.1.7). Catalysed by diaminopimelate epimerase: KDC22_13605.
meso-2,6-Diaminoheptanedioate => L-Lysine. meso-2,6-Diaminoheptanedioate <=> L-Lysine + CO2 (R00451, EC 4.1.1.20). Catalysed by diaminopimelate decarboxylase: KDC22_17630, lysA (KDC22_21220).
Pseudopaline + NADP+ + H2O <=> N-[(3S)-3-Amino-3-carboxypropyl]-L-histidine + 2-Oxoglutarate + NADPH + H+ (R13703). Catalysed by staphylopine/pseudopaline/yersinopine dehydrogenase: KDC22_17095.

Modules complete in this genome:
Staphylopine biosynthesis, L-histidine => staphylopine (M00949)
